LOC_Os01g46870 targets (part 2 of 3)
Oryza sativa Japonica Group, PlantRegMap

Family: ERF
Method: promoter motif matches that lie in conserved elements or pass the FunTFBS conservation filter

Targets with a motif in a conserved element, continued:
LOC_Os12g43960, LOC_Os06g22390, LOC_Os10g42520, LOC_Os01g61170, LOC_Os03g25820, LOC_Os09g36240, LOC_Os07g22450, LOC_Os06g47690, LOC_Os07g22534, LOC_Os01g61370, LOC_Os03g13750, LOC_Os01g42990, LOC_Os04g50790, LOC_Os01g69090, LOC_Os01g65600, LOC_Os10g34884, LOC_Os03g13760, LOC_Os07g38900, LOC_Os03g18410, LOC_Os05g30920, LOC_Os03g02970, LOC_Os08g05660, LOC_Os01g27820, LOC_Os01g20800, LOC_Os01g12930,
LOC_Os02g10540, LOC_Os06g12360, LOC_Os01g43020, LOC_Os10g42170, LOC_Os07g36600, LOC_Os02g52540, LOC_Os03g25130, LOC_Os07g26740, LOC_Os07g38160, LOC_Os09g37949, LOC_Os06g07090, LOC_Os11g07870, LOC_Os08g01840, LOC_Os01g65260, LOC_Os07g12250, LOC_Os07g36090, LOC_Os12g04130, LOC_Os12g23300, LOC_Os10g42100, LOC_Os02g53880, LOC_Os08g38320, LOC_Os07g43900, LOC_Os08g44960, LOC_Os01g64920, LOC_Os05g06770,
LOC_Os06g49870, LOC_Os06g12210, LOC_Os01g68790, LOC_Os05g06790, LOC_Os03g12930, LOC_Os06g11860, LOC_Os10g17454, LOC_Os12g36800, LOC_Os06g43250, LOC_Os03g58520, LOC_Os07g48790, LOC_Os01g07590, LOC_Os11g05050, LOC_Os12g30620, LOC_Os03g02540, LOC_Os01g63720, LOC_Os01g22490, LOC_Os01g62770, LOC_Os10g39110, LOC_Os02g09690, LOC_Os01g05850, LOC_Os07g41620, LOC_Os02g27769, LOC_Os03g27290, LOC_Os01g59320,
LOC_Os01g21940, LOC_Os12g01922, LOC_Os01g37850, LOC_Os08g02640, LOC_Os10g34470, LOC_Os02g18920, LOC_Os08g05140, LOC_Os03g25380, LOC_Os03g55770, LOC_Os03g46190, LOC_Os03g20560, LOC_Os03g21870, LOC_Os09g34190, LOC_Os08g05540, LOC_Os03g10060, LOC_Os12g03960, LOC_Os06g17880, LOC_Os07g12810, LOC_Os03g59310, LOC_Os07g37240, LOC_Os03g46052, LOC_Os09g36100, LOC_Os03g11990, LOC_Os06g09830, LOC_Os03g59670,
LOC_Os06g07560, LOC_Os09g19980, LOC_Os02g44900, LOC_Os09g35970, LOC_Os10g13800, LOC_Os10g36610, LOC_Os09g08379, LOC_Os03g05420, LOC_Os02g32070, LOC_Os01g49290, LOC_Os06g04190, LOC_Os03g18000, LOC_Os05g51830, LOC_Os02g39060, LOC_Os07g10610, LOC_Os09g23399, LOC_Os03g63090, LOC_Os12g31560, LOC_Os04g44670, LOC_Os02g41590, LOC_Os10g39060, LOC_Os07g47710, LOC_Os08g38160, LOC_Os05g34070, LOC_Os08g16910,
LOC_Os05g13950, LOC_Os05g48620, LOC_Os09g11230, LOC_Os01g53060, LOC_Os01g12310, LOC_Os10g11320, LOC_Os10g03430, LOC_Os05g32330, LOC_Os12g43120, LOC_Os01g32140, LOC_Os03g60360, LOC_Os07g16330, LOC_Os06g43850, LOC_Os09g26360, LOC_Os01g34260, LOC_Os02g19860, LOC_Os09g35900, LOC_Os04g53170, LOC_Os01g55020, LOC_Os12g04980, LOC_Os01g11260, LOC_Os09g24570, LOC_Os04g44110, LOC_Os03g44260, LOC_Os09g27620,
LOC_Os07g33340, LOC_Os03g07234, LOC_Os06g47560, LOC_Os03g58204, LOC_Os03g10420, LOC_Os10g36020, LOC_Os03g11220, LOC_Os06g48290, LOC_Os10g23840, LOC_Os06g17920, LOC_Os01g40670, LOC_Os01g21880, LOC_Os05g25930, LOC_Os01g32710, LOC_Os05g43650, LOC_Os06g08180, LOC_Os12g13950, LOC_Os07g09530, LOC_Os01g48190, LOC_Os02g08190, LOC_Os02g54540, LOC_Os02g13630, LOC_Os08g29390, LOC_Os09g24640, LOC_Os08g36750,
LOC_Os07g10400, LOC_Os06g41600, LOC_Os03g10260, LOC_Os01g07610, LOC_Os03g56190, LOC_Os07g19494, LOC_Os06g22110, LOC_Os07g32890, LOC_Os04g53330, LOC_Os02g35890, LOC_Os07g10590, LOC_Os03g07340, LOC_Os08g28750, LOC_Os05g03160, LOC_Os04g50090, LOC_Os01g42470, LOC_Os02g26140, LOC_Os08g24760, LOC_Os04g29469, LOC_Os03g10220, LOC_Os02g09150, LOC_Os03g61470, LOC_Os03g14530, LOC_Os06g13060, LOC_Os12g09610,
LOC_Os03g55730, LOC_Os03g62420, LOC_Os06g09380, LOC_Os06g36160, LOC_Os02g43912, LOC_Os03g29810, LOC_Os11g31100, LOC_Os09g08430, LOC_Os03g18470, LOC_Os01g54880, LOC_Os10g34430, LOC_Os05g26660, LOC_Os06g12660, LOC_Os01g18210, LOC_Os12g42560, LOC_Os04g55770, LOC_Os03g54880, LOC_Os03g03610, LOC_Os03g57750, LOC_Os01g20000, LOC_Os01g64790, LOC_Os03g45800, LOC_Os07g38630, LOC_Os11g19180, LOC_Os09g38350,
ChrUn.fgenesh.gene.68, LOC_Os03g02544, LOC_Os12g01580, LOC_Os02g19170, LOC_Os02g58590, LOC_Os09g10670, LOC_Os06g10400, LOC_Os04g38480, LOC_Os04g52420, LOC_Os06g46240, LOC_Os01g07080, LOC_Os01g13080, LOC_Os06g49505, LOC_Os10g06540, LOC_Os04g24410, LOC_Os01g52630, LOC_Os09g36820, LOC_Os07g34140, LOC_Os08g25380, LOC_Os02g56020, LOC_Os10g24850, LOC_Os09g32025, LOC_Os01g53500, LOC_Os02g57050, LOC_Os02g47650,
LOC_Os01g67770, LOC_Os01g34390, LOC_Os05g49320, LOC_Os03g59550, LOC_Os06g47834, LOC_Os06g05250, LOC_Os10g34820, LOC_Os01g54870, LOC_Os03g45250, LOC_Os12g17830, LOC_Os02g49992, LOC_Os03g63410, LOC_Os03g18630, LOC_Os09g28560, LOC_Os04g54490, LOC_Os03g55090, LOC_Os01g73620, LOC_Os08g17680, LOC_Os03g59990, LOC_Os02g35150, LOC_Os09g31140, LOC_Os02g33180, LOC_Os05g09640, LOC_Os01g40650, LOC_Os01g58650,
LOC_Os10g30590, LOC_Os02g37862, LOC_Os04g44550, LOC_Os10g40200, LOC_Os12g38660, LOC_Os02g48470, LOC_Os09g02530, LOC_Os04g41050, LOC_Os05g07690, LOC_Os09g21780, LOC_Os02g56180, LOC_Os03g11200, LOC_Os02g02330, LOC_Os02g03575, LOC_Os01g19990, LOC_Os02g43010, LOC_Os04g35300, LOC_Os01g04510, LOC_Os05g48410, LOC_Os03g15590, LOC_Os07g38010, LOC_Os03g08030, LOC_Os05g28280, LOC_Os05g48340, LOC_Os03g51840,
LOC_Os01g12470, LOC_Os02g47130, LOC_Os02g36860, LOC_Os03g55540, LOC_Os03g17600, LOC_Os06g35470, LOC_Os11g13940, LOC_Os07g37550, LOC_Os01g12800, LOC_Os05g46280, LOC_Os04g39970, LOC_Os09g25590, LOC_Os07g08170, LOC_Os02g21090, LOC_Os01g73130, LOC_Os01g69210, LOC_Os01g49460, LOC_Os02g11950, LOC_Os02g56190, LOC_Os01g01500, LOC_Os06g45770, LOC_Os12g01420, LOC_Os12g19600, LOC_Os05g37170, LOC_Os05g07700,
LOC_Os05g45560, LOC_Os10g41440, LOC_Os03g04750, LOC_Os01g62810, LOC_Os09g15389, LOC_Os01g59180, LOC_Os03g59400, LOC_Os03g46530, LOC_Os04g42430, LOC_Os01g47620, LOC_Os07g47570, LOC_Os07g44940, LOC_Os02g15370, ChrUn.fgenesh.gene.85, LOC_Os02g18620, LOC_Os01g55170, LOC_Os03g60400, LOC_Os12g01750, LOC_Os03g03870, LOC_Os11g40030, LOC_Os03g59540, LOC_Os08g35130, LOC_Os01g36390, LOC_Os03g31240, LOC_Os04g51630,
LOC_Os03g02480, LOC_Os02g37880, LOC_Os06g08710, LOC_Os02g46710, LOC_Os10g32880, LOC_Os01g12550, LOC_Os07g44700, LOC_Os03g19580, LOC_Os01g61530, LOC_Os10g01060, LOC_Os07g36460, LOC_Os11g44560, LOC_Os02g16790, LOC_Os11g29700, LOC_Os02g54290, LOC_Os08g34870, LOC_Os03g02890, LOC_Os03g09310, LOC_Os01g70525, LOC_Os01g65320, LOC_Os05g39080, LOC_Os03g19020, LOC_Os01g48700, LOC_Os07g06450, LOC_Os02g27960,
LOC_Os04g46380, LOC_Os02g02390, LOC_Os06g08500, LOC_Os03g09870, LOC_Os02g07630, LOC_Os03g10780, LOC_Os03g40700, LOC_Os10g20235, LOC_Os10g32810, LOC_Os02g48122, LOC_Os05g03020, LOC_Os01g12480, LOC_Os02g13910, LOC_Os06g41990, LOC_Os06g09679, LOC_Os08g35180, LOC_Os01g70450, LOC_Os09g10280, LOC_Os01g51154, LOC_Os02g09440, LOC_Os02g24330, LOC_Os02g56950, LOC_Os11g04060, LOC_Os08g01859, LOC_Os06g47130,
LOC_Os04g45750, LOC_Os02g33460, LOC_Os01g03660, LOC_Os05g01994, LOC_Os03g26840, LOC_Os03g21520, LOC_Os05g16250, LOC_Os05g50930, LOC_Os02g09470, LOC_Os01g47360, LOC_Os11g06030, LOC_Os04g53440, LOC_Os02g46120, LOC_Os03g24770, LOC_Os06g44870, LOC_Os02g50110, LOC_Os06g13220, LOC_Os12g42150, LOC_Os03g11140, LOC_Os06g36170, LOC_Os07g41710, LOC_Os03g22570, LOC_Os03g49450, LOC_Os04g31870, LOC_Os03g55490,
LOC_Os12g37415, LOC_Os03g18520, LOC_Os03g20690, LOC_Os12g38400, LOC_Os02g55260, LOC_Os09g27250, LOC_Os06g05740, LOC_Os01g06400, LOC_Os08g41000, LOC_Os04g35090, LOC_Os01g68440, LOC_Os03g27110, LOC_Os04g48330, LOC_Os02g51100, LOC_Os04g31270, LOC_Os06g11640, LOC_Os07g01930, LOC_Os11g32280, LOC_Os02g16500, LOC_Os01g56630, LOC_Os05g50160, LOC_Os08g41370, LOC_Os03g11890, LOC_Os01g61310, LOC_Os05g50380,
LOC_Os04g02690, LOC_Os03g24640, LOC_Os03g16480, LOC_Os06g38330, LOC_Os03g59020, LOC_Os02g24740, LOC_Os12g38620, LOC_Os05g31160, LOC_Os05g04870, LOC_Os01g09510, LOC_Os01g10880, LOC_Os04g54850, LOC_Os04g58130, LOC_Os09g34150, LOC_Os06g43060, ChrSy.fgenesh.gene.8, LOC_Os02g57210, LOC_Os12g40770, LOC_Os01g38030, LOC_Os01g15550, LOC_Os01g42960, LOC_Os03g07110, LOC_Os08g36700, LOC_Os04g51700, LOC_Os12g40180,
LOC_Os04g40850, LOC_Os01g40620, LOC_Os01g56870, LOC_Os05g38860, LOC_Os04g47700, LOC_Os01g57910, LOC_Os01g55799, LOC_Os03g09830, LOC_Os07g44560, LOC_Os03g14810, LOC_Os06g18160, LOC_Os12g13150, LOC_Os02g57020, LOC_Os05g38040, LOC_Os02g49332, LOC_Os10g28700, LOC_Os07g44640, ChrSy.fgenesh.gene.37, LOC_Os01g29790, LOC_Os03g16460, LOC_Os01g53170, LOC_Os02g30330, LOC_Os03g45370, LOC_Os02g53450, LOC_Os10g35140,
LOC_Os03g10224, LOC_Os09g36310, LOC_Os07g38150, LOC_Os02g32540, LOC_Os04g38000, LOC_Os06g03980, LOC_Os05g44030, LOC_Os01g06550, LOC_Os04g37690, LOC_Os04g42010, LOC_Os01g54119, LOC_Os08g17110, LOC_Os03g44820, ChrUn.fgenesh.gene.27, LOC_Os02g24340, LOC_Os10g42080, LOC_Os10g31070, LOC_Os03g56300, LOC_Os12g17840, LOC_Os07g06410, LOC_Os10g08580, LOC_Os05g16640, LOC_Os01g33070, LOC_Os07g04530, LOC_Os08g20610,
LOC_Os02g52870, LOC_Os04g50208, LOC_Os06g14750, LOC_Os08g03460, LOC_Os01g45350, LOC_Os02g43020, LOC_Os06g05090, LOC_Os07g07520, LOC_Os08g01660, LOC_Os04g48840, LOC_Os02g51740, LOC_Os01g56460, LOC_Os05g08920, LOC_Os04g33980, LOC_Os10g40540, LOC_Os09g38755, LOC_Os01g69980, LOC_Os05g41760, LOC_Os01g55790, LOC_Os12g29670, LOC_Os01g58850, LOC_Os02g48680, LOC_Os02g17370, LOC_Os02g08400, LOC_Os06g42810,
LOC_Os09g12600, LOC_Os05g51810, LOC_Os09g36950, LOC_Os03g51900, LOC_Os11g41540, LOC_Os03g04590, LOC_Os02g07240, LOC_Os03g36910, LOC_Os12g38610, LOC_Os01g61830, LOC_Os02g55270, LOC_Os05g38680, LOC_Os01g26100, LOC_Os05g20050, LOC_Os04g35290, LOC_Os01g07260, LOC_Os01g36940, LOC_Os05g25070, LOC_Os02g37000, LOC_Os01g51270, LOC_Os12g32820, LOC_Os09g09460, LOC_Os05g25060, LOC_Os02g03230, LOC_Os03g54930,
LOC_Os07g39070, LOC_Os09g31050, LOC_Os04g40750, LOC_Os02g46720, LOC_Os02g48660, LOC_Os08g34640, LOC_Os07g22400, LOC_Os08g41350, LOC_Os10g30100, LOC_Os05g31480, LOC_Os12g04000, LOC_Os08g40210, LOC_Os03g21020, LOC_Os10g30620, LOC_Os07g18760, LOC_Os06g39650, LOC_Os01g67670, LOC_Os10g27174, LOC_Os04g58600, LOC_Os01g70750, LOC_Os06g37440, LOC_Os11g45250, LOC_Os01g01369, LOC_Os06g30901, LOC_Os06g40790,
LOC_Os05g29676, LOC_Os05g05580, LOC_Os09g39550, LOC_Os06g13000, LOC_Os07g47640, LOC_Os04g44760, LOC_Os07g07210, LOC_Os02g19850, LOC_Os03g29730, LOC_Os06g01370, LOC_Os05g05690, LOC_Os03g52640, LOC_Os11g04070, LOC_Os05g37160, LOC_Os04g46370, LOC_Os06g35020, LOC_Os05g08740, LOC_Os03g52940, LOC_Os08g06344, LOC_Os01g54960, LOC_Os07g27180, LOC_Os06g08005, LOC_Os08g04440, LOC_Os01g21410, LOC_Os03g55880,
LOC_Os07g08160, LOC_Os11g44260, LOC_Os09g33830, LOC_Os07g27650, LOC_Os12g34874, LOC_Os01g53460, LOC_Os06g40020, LOC_Os02g43810, LOC_Os12g31640, LOC_Os01g08280, LOC_Os01g14440, LOC_Os03g14915, LOC_Os02g14900, LOC_Os06g40740, LOC_Os07g41180, LOC_Os03g08820, LOC_Os03g10860, LOC_Os08g34010, LOC_Os05g45270, LOC_Os04g53550, LOC_Os02g48130, LOC_Os03g30800, LOC_Os03g63910, LOC_Os03g17084, LOC_Os02g06340,
LOC_Os02g56540, LOC_Os02g01380, LOC_Os01g23970, LOC_Os01g66560, LOC_Os06g12530, LOC_Os12g05180, LOC_Os04g56654, LOC_Os02g03760, LOC_Os02g58200, LOC_Os10g26660, LOC_Os03g05040, LOC_Os03g56400, LOC_Os06g21480, LOC_Os01g52880, LOC_Os08g16840, LOC_Os04g38250, LOC_Os11g44930, LOC_Os10g39590, LOC_Os02g50570, LOC_Os01g62760, LOC_Os06g05350, LOC_Os05g28750, LOC_Os02g53130, LOC_Os08g06530, LOC_Os07g39880,
LOC_Os02g02950, LOC_Os06g13020, LOC_Os03g36270, LOC_Os09g32976, LOC_Os01g65940, LOC_Os05g40130, LOC_Os05g04210, LOC_Os01g13720, LOC_Os01g51190, LOC_Os12g10200, LOC_Os06g43070, LOC_Os08g16780, LOC_Os06g14530, LOC_Os06g39470, LOC_Os03g60080, LOC_Os06g12590, LOC_Os09g34100, LOC_Os12g30560, LOC_Os01g51230, LOC_Os06g24370, LOC_Os08g21330, LOC_Os06g49830, LOC_Os01g48810, LOC_Os01g59520, LOC_Os02g08120,
LOC_Os05g32140, LOC_Os10g08850, LOC_Os08g05560, LOC_Os02g06860, LOC_Os03g54091, LOC_Os01g08150, LOC_Os02g56219, LOC_Os01g73790, LOC_Os03g15040, LOC_Os01g48500, LOC_Os03g48904, LOC_Os02g41560, LOC_Os01g64880, LOC_Os02g49960, LOC_Os05g45920, LOC_Os03g15033, LOC_Os12g29350, LOC_Os01g40640, LOC_Os03g01530, LOC_Os01g17010, LOC_Os03g32090, LOC_Os03g24290, LOC_Os06g04600, LOC_Os01g12140, LOC_Os02g49790,
LOC_Os10g29570, LOC_Os11g26160, LOC_Os03g44500, LOC_Os03g14840, LOC_Os05g41530, LOC_Os02g48360, LOC_Os06g06720, LOC_Os05g24270, LOC_Os11g39070, LOC_Os08g29150, LOC_Os07g34390, LOC_Os04g52130, LOC_Os04g59030, LOC_Os03g49520, LOC_Os02g49280, LOC_Os12g04220, LOC_Os08g28700, LOC_Os01g60309, LOC_Os11g03450, LOC_Os01g18790, LOC_Os07g08870, LOC_Os07g28800, LOC_Os10g30156, LOC_Os04g58720, LOC_Os10g26650,
LOC_Os06g33510, LOC_Os10g05050, LOC_Os06g49530, LOC_Os07g04220, LOC_Os02g10220, LOC_Os03g17450, LOC_Os01g46460, LOC_Os08g06880, LOC_Os05g19280, LOC_Os10g33770, LOC_Os04g47590, LOC_Os01g68800, LOC_Os03g03710, LOC_Os08g25090, LOC_Os03g58470, LOC_Os01g61814, LOC_Os06g16980, LOC_Os12g05430, LOC_Os08g39060, LOC_Os01g45730, LOC_Os06g41050, LOC_Os06g33170, LOC_Os03g11660, LOC_Os09g34000, LOC_Os02g32570,
LOC_Os03g24300, LOC_Os03g10160, LOC_Os12g32280, LOC_Os09g27690, LOC_Os07g46440, LOC_Os02g01970, LOC_Os03g08450, LOC_Os12g05770, LOC_Os06g06270, LOC_Os04g48140, LOC_Os03g15910, LOC_Os02g57470, LOC_Os10g05940, LOC_Os06g14406, LOC_Os06g18980, LOC_Os06g04000, LOC_Os06g48660, LOC_Os05g08410, LOC_Os02g56014, LOC_Os03g46310, LOC_Os01g40050, LOC_Os08g05970, LOC_Os02g07450, LOC_Os01g36840, LOC_Os08g31270,
LOC_Os01g10010, LOC_Os05g22970, LOC_Os06g41060, LOC_Os04g34670, LOC_Os01g42140, LOC_Os01g60650, LOC_Os08g37250, LOC_Os03g11690, LOC_Os03g22330, LOC_Os06g50970, LOC_Os03g06410, LOC_Os11g02640, LOC_Os05g03550, LOC_Os04g24530, LOC_Os03g57090, LOC_Os06g09540, LOC_Os06g12780, LOC_Os03g63290, LOC_Os08g02354, LOC_Os03g19375, LOC_Os11g06000, LOC_Os05g41300, LOC_Os06g45370, LOC_Os04g17130, LOC_Os06g16440,
LOC_Os07g07709, LOC_Os02g55370, LOC_Os05g35170, LOC_Os07g46610, LOC_Os07g41570, LOC_Os02g02920, LOC_Os08g01770, LOC_Os08g14490, LOC_Os01g07490, LOC_Os01g68450, LOC_Os08g25830, LOC_Os02g06400, LOC_Os11g26150, LOC_Os01g58470, ChrUn.fgenesh.gene.86, LOC_Os07g45330, LOC_Os05g01420, LOC_Os01g50622, LOC_Os12g08270, LOC_Os05g01590, LOC_Os02g18660, LOC_Os07g36830, LOC_Os02g33610, LOC_Os03g11130, LOC_Os07g25710,
LOC_Os01g16600, LOC_Os05g44380, LOC_Os06g44100, LOC_Os01g56140, LOC_Os07g45100, LOC_Os02g35630, LOC_Os01g13150, LOC_Os03g08730, LOC_Os12g07810, LOC_Os12g31480, LOC_Os02g30100, LOC_Os07g32900, LOC_Os02g48650, LOC_Os09g31280, LOC_Os03g61210, LOC_Os07g05700, LOC_Os02g52460, LOC_Os02g28460, LOC_Os08g02410, LOC_Os08g12850, LOC_Os06g07060, LOC_Os01g37800, LOC_Os01g73500, LOC_Os04g47380, LOC_Os12g27994,
LOC_Os10g39870, LOC_Os12g43140, LOC_Os11g06040, LOC_Os08g33920, LOC_Os02g25020, LOC_Os06g06420, LOC_Os01g55090, LOC_Os01g58754, LOC_Os06g49520, LOC_Os01g43260, LOC_Os05g48360, LOC_Os09g31060, LOC_Os02g02570, LOC_Os05g35800, LOC_Os09g32080, LOC_Os08g14220, LOC_Os02g03690, LOC_Os09g32190, LOC_Os03g05800, LOC_Os07g05560, LOC_Os01g53940, LOC_Os12g03880, LOC_Os01g62040, LOC_Os03g44560, LOC_Os02g42470,
LOC_Os12g06570, LOC_Os05g41250, LOC_Os02g46700, LOC_Os02g19510, LOC_Os09g13600, LOC_Os03g59264, LOC_Os01g50430, LOC_Os03g46200, LOC_Os03g46454, LOC_Os03g61019, LOC_Os08g37290, LOC_Os01g54340, LOC_Os01g14960, LOC_Os08g06130, LOC_Os10g38870, LOC_Os05g02820, LOC_Os12g21870, LOC_Os04g44290, LOC_Os02g03030, LOC_Os07g41564, LOC_Os03g62690, LOC_Os06g47120, LOC_Os02g14860, LOC_Os09g29420, LOC_Os04g31910,
LOC_Os09g28810, LOC_Os01g68545, LOC_Os11g01180, LOC_Os01g55900, LOC_Os03g44290, LOC_Os03g56241, LOC_Os03g53740, LOC_Os02g31980, LOC_Os02g32930, LOC_Os04g52560, LOC_Os03g08700, LOC_Os01g66240, LOC_Os10g22700, LOC_Os03g25470, LOC_Os12g09640, LOC_Os01g07880, LOC_Os09g08150, LOC_Os06g01180, LOC_Os07g01920, LOC_Os04g55860, LOC_Os02g35220, LOC_Os03g43420, LOC_Os01g49010, LOC_Os02g39140, LOC_Os10g32860,
LOC_Os11g31110, LOC_Os01g42490, LOC_Os08g37380, LOC_Os07g06890, LOC_Os11g28980, LOC_Os01g50934, LOC_Os01g56420, LOC_Os01g34330, LOC_Os01g16100, LOC_Os02g52840, LOC_Os01g36690, LOC_Os03g61690, LOC_Os12g07830, LOC_Os01g41190, LOC_Os01g67550, LOC_Os04g44540, LOC_Os11g36700, LOC_Os12g32374, LOC_Os07g12640, LOC_Os02g02350, LOC_Os07g19030, LOC_Os02g50350, LOC_Os03g56250, LOC_Os02g30050, LOC_Os04g35280,
LOC_Os03g33570, LOC_Os03g14260, LOC_Os01g04110, LOC_Os05g06110, LOC_Os04g46310, LOC_Os12g37419, LOC_Os06g07140, LOC_Os04g51270, LOC_Os07g37060, LOC_Os05g38820, LOC_Os02g06880, LOC_Os07g32880, LOC_Os05g41795, LOC_Os07g44630, LOC_Os05g45900, LOC_Os11g42290, LOC_Os02g48690, LOC_Os12g07480, LOC_Os02g49810, LOC_Os01g39134, LOC_Os12g31380, LOC_Os07g36900, LOC_Os04g30780, LOC_Os02g03730, LOC_Os01g17040,
LOC_Os07g08970, LOC_Os02g02990, LOC_Os06g48750, LOC_Os09g04490, LOC_Os04g01130, LOC_Os12g30610, LOC_Os09g20820, LOC_Os08g44180, LOC_Os07g30010, LOC_Os09g33920, LOC_Os04g34030, LOC_Os07g44410, LOC_Os08g42540, LOC_Os08g06040, LOC_Os07g05110, LOC_Os09g32800, LOC_Os06g45250, LOC_Os09g35690, LOC_Os11g37190, LOC_Os02g09650, LOC_Os12g04850, LOC_Os05g07632, LOC_Os01g31860, LOC_Os01g56990, LOC_Os03g52400,
LOC_Os06g36000, LOC_Os03g02390, LOC_Os03g61340, LOC_Os01g47780, LOC_Os01g14410, LOC_Os01g58080, LOC_Os03g63550, LOC_Os03g11960, LOC_Os04g43164, LOC_Os05g13680, LOC_Os07g33100, LOC_Os03g45910, LOC_Os06g34840, ChrUn.fgenesh.gene.73, LOC_Os06g51160, LOC_Os07g46520, LOC_Os09g31190, LOC_Os08g27100, LOC_Os10g27450, LOC_Os03g37490, LOC_Os09g39590, LOC_Os06g36940, LOC_Os04g57810, LOC_Os09g30330, LOC_Os08g25390,
LOC_Os04g33280, LOC_Os05g15800, LOC_Os03g37970, LOC_Os04g01980, LOC_Os01g13460, LOC_Os03g15810, LOC_Os02g55950, LOC_Os11g13710, LOC_Os07g12720, LOC_Os12g01950, LOC_Os06g12680, LOC_Os02g46420, LOC_Os02g43490, LOC_Os04g31820, LOC_Os03g05430, LOC_Os02g57030, LOC_Os10g41790, LOC_Os02g12290, LOC_Os09g33950, LOC_Os06g50910, LOC_Os06g10940, LOC_Os03g42060, LOC_Os01g42950, LOC_Os10g41360, LOC_Os06g19380,
LOC_Os01g55320, LOC_Os01g47430, LOC_Os10g31790, LOC_Os04g56710, LOC_Os03g60920, LOC_Os06g08730, LOC_Os01g54424, LOC_Os03g15290, LOC_Os02g56960, LOC_Os03g14410, LOC_Os09g36190, LOC_Os07g05580, LOC_Os05g05730, LOC_Os03g55330, LOC_Os12g38230, LOC_Os01g10930, LOC_Os11g05150, LOC_Os02g06510, LOC_Os06g47320, LOC_Os02g53950, LOC_Os05g28300, LOC_Os01g09310, LOC_Os03g53880, LOC_Os07g39850, LOC_Os05g03620,
LOC_Os11g07290, LOC_Os08g40250, LOC_Os07g12660, LOC_Os05g39800, LOC_Os01g70430, LOC_Os02g03540, LOC_Os01g25110, LOC_Os10g31910, LOC_Os03g50420, LOC_Os05g07900, LOC_Os03g06210, LOC_Os01g18880, LOC_Os06g44380, LOC_Os12g33580, LOC_Os06g45140, LOC_Os01g54460, LOC_Os02g47330, LOC_Os09g29990, LOC_Os02g01230, LOC_Os09g27240, LOC_Os08g40030, LOC_Os01g03220, LOC_Os04g54420, LOC_Os09g36250, LOC_Os03g10590,
LOC_Os02g38720, LOC_Os04g40900, LOC_Os03g62100, LOC_Os05g15260, LOC_Os09g27150, LOC_Os01g14070, LOC_Os09g10620, LOC_Os09g24860, LOC_Os07g17780, LOC_Os04g32600, LOC_Os03g57290, LOC_Os07g42400, LOC_Os02g16560, LOC_Os08g10649, LOC_Os01g53100, LOC_Os10g34490, LOC_Os05g02730, LOC_Os07g45360, LOC_Os09g20310, LOC_Os03g49485, LOC_Os08g06870, LOC_Os11g47860, LOC_Os05g48422, LOC_Os09g23370, LOC_Os09g21250,
LOC_Os08g15050, LOC_Os02g10150, LOC_Os03g12790, LOC_Os04g32090, LOC_Os07g37930, LOC_Os11g39670, LOC_Os05g32730, LOC_Os12g23520, LOC_Os07g11440, LOC_Os06g17830, LOC_Os01g24590, LOC_Os03g50620, LOC_Os03g24180, LOC_Os12g03601, LOC_Os12g34500, LOC_Os02g39320, LOC_Os06g24500, LOC_Os04g51990, LOC_Os01g43030, LOC_Os02g55250, LOC_Os09g25950, LOC_Os08g06230, LOC_Os01g17000, LOC_Os01g70330, LOC_Os02g35590,
LOC_Os10g37410, LOC_Os04g42030, LOC_Os04g26870, LOC_Os01g05140, LOC_Os03g62160, LOC_Os02g09750, LOC_Os05g13520, LOC_Os04g52060, LOC_Os01g64690, LOC_Os03g57170, LOC_Os08g34130, LOC_Os11g36940, LOC_Os08g34120, LOC_Os12g43520, LOC_Os10g08950, LOC_Os03g52870, LOC_Os01g16230, LOC_Os03g39598, LOC_Os11g20500, LOC_Os06g47290, LOC_Os01g48140, LOC_Os02g56910, LOC_Os04g41020, LOC_Os03g60900, LOC_Os06g39250,
LOC_Os01g54910, LOC_Os07g01320, LOC_Os03g36700, LOC_Os08g28710, LOC_Os03g21800, LOC_Os10g34990, LOC_Os07g41330, LOC_Os03g07910, LOC_Os03g52760, LOC_Os05g50220, LOC_Os06g04722, LOC_Os02g26404, LOC_Os07g37830, LOC_Os06g30920, LOC_Os06g07474, LOC_Os03g26250, LOC_Os12g42140, LOC_Os03g27770, LOC_Os06g22130, LOC_Os04g14680, LOC_Os03g43850, LOC_Os11g34330, LOC_Os10g34220, LOC_Os05g40180, LOC_Os06g20354,
LOC_Os09g30190, LOC_Os03g03910, LOC_Os06g47270, LOC_Os08g03390, LOC_Os06g02590, LOC_Os02g09890, LOC_Os01g47190, LOC_Os12g41930, LOC_Os02g14710, LOC_Os03g13770, LOC_Os03g50300, LOC_Os06g41910, LOC_Os10g26070, LOC_Os03g02730, LOC_Os02g48340, LOC_Os03g07330, LOC_Os10g35190, LOC_Os10g41660, LOC_Os07g31430, LOC_Os11g04440, LOC_Os02g38170, LOC_Os01g07320, LOC_Os07g05190, LOC_Os03g13190, LOC_Os12g41670,
LOC_Os09g09210, LOC_Os02g35060, LOC_Os03g15680, LOC_Os10g22160, LOC_Os01g53240, LOC_Os04g45560, LOC_Os02g56770, LOC_Os05g13650, LOC_Os06g30230, LOC_Os03g55140, LOC_Os03g50090, LOC_Os06g09420, LOC_Os01g57900, LOC_Os01g46250, LOC_Os10g21020, LOC_Os12g09710, LOC_Os02g02100, LOC_Os07g47380, LOC_Os01g11780, LOC_Os09g14680, LOC_Os05g42230, LOC_Os06g51500, LOC_Os05g05500, LOC_Os03g24200, LOC_Os08g09200,
LOC_Os08g40890, LOC_Os02g44130, LOC_Os07g42950, LOC_Os03g03480, LOC_Os10g07420, LOC_Os04g35660, LOC_Os02g03930, LOC_Os07g47300, LOC_Os07g44730, LOC_Os04g45340, LOC_Os07g32350, LOC_Os08g23730, LOC_Os12g40115, LOC_Os12g41500, LOC_Os04g53340, LOC_Os02g17500, LOC_Os08g40070, LOC_Os01g25890, LOC_Os03g38800, LOC_Os02g43600, LOC_Os04g52300, LOC_Os05g01920, LOC_Os01g45460, LOC_Os02g48720, LOC_Os05g07030,
LOC_Os01g59070, LOC_Os02g52900, LOC_Os06g42140, LOC_Os06g45670, LOC_Os02g33830, ChrSy.fgenesh.gene.28, LOC_Os04g17700, LOC_Os01g58350, LOC_Os12g17550, LOC_Os11g44430, LOC_Os03g05520, LOC_Os06g27920, LOC_Os04g14140, LOC_Os04g33810, LOC_Os04g34970, LOC_Os01g33060, LOC_Os01g16930, LOC_Os01g11600, LOC_Os03g26960, LOC_Os04g21470, LOC_Os06g16290, LOC_Os10g40490, LOC_Os02g15200, LOC_Os02g49260, LOC_Os05g33390,
LOC_Os01g08790, LOC_Os01g12940, LOC_Os07g03418, LOC_Os09g39640, LOC_Os12g40130, LOC_Os03g61030, LOC_Os01g18070, LOC_Os05g38500, LOC_Os08g42950, LOC_Os02g57580, LOC_Os01g19470, LOC_Os03g20590, LOC_Os09g38020, LOC_Os03g50720, LOC_Os01g45200, LOC_Os02g03250, LOC_Os01g72690, LOC_Os02g40420, LOC_Os11g08980, LOC_Os11g37070, LOC_Os09g24670, LOC_Os03g57870, LOC_Os01g68940, LOC_Os03g61550, LOC_Os03g17920
